Organism: Oryza sativa ssp. japonica
Source: MapMan bin assignment (PLAZA 5.0)

Genes assigned to this bin (1):
- LOC9272377 (choline monooxygenase, chloroplastic)

MapMan bin: Secondary metabolism > betaines > glycinebetaine biosynthesis > choline monooxygenase
Identifier: 9.3.1.1
Parent bin: Secondary metabolism > betaines > glycinebetaine biosynthesis
